# beta-Alanine metabolism - Lagenorhynchus albirostris (white-beaked dolphin)
KEGG pathway lalb00410
Organism: Lagenorhynchus albirostris (white-beaked dolphin) (Eukaryotes > Animals > Mammals > Artiodactyla)
Derived from the reference map by orthology, which does not show that the pathway is active here.
Class: Metabolism > Metabolism of other amino acids

[Pyrimidine degradation, uracil => beta-alanine, thymine => 3-aminoisobutanoate (module M00046, complete in this genome)]
Step 1: Uracil <=> 5,6-Dihydrouracil. 5,6-Dihydrouracil + NADP+ <=> Uracil + NADPH + H+ (R00978, EC 1.3.1.2). Catalysed by dihydropyrimidine dehydrogenase (NADP+): DPYD (132514599).
Step 2: 5,6-Dihydrouracil <=> 3-Ureidopropionate. 5,6-Dihydrouracil + H2O <=> 3-Ureidopropionate (R02269, EC 3.5.2.2). Catalysed by dihydropyrimidinase: DPYS (132507851).
Step 3: 3-Ureidopropionate <=> beta-Alanine. 3-Ureidopropionate + H2O <=> beta-Alanine + CO2 + Ammonia (R00905, EC 3.5.1.6). Catalysed by beta-ureidopropionase: UPB1 (132503932).
Step 4: New starting compound: Thymine => (R)-5,6-Dihydrothymine. (R)-5,6-Dihydrothymine + NADP+ <=> Thymine + NADPH + H+ (R01415, EC 1.3.1.2). Catalysed by dihydropyrimidine dehydrogenase (NADP+): DPYD.
Step 5: (R)-5,6-Dihydrothymine => (R)-3-Ureidoisobutyrate. (R)-5,6-Dihydrothymine + H2O <=> (R)-3-Ureidoisobutyrate (R03055, EC 3.5.2.2). Catalysed by dihydropyrimidinase: DPYS.
Step 6: (R)-3-Ureidoisobutyrate => (R)-3-Amino-2-methylpropanoate. (R)-3-Ureidoisobutyrate + H2O <=> (R)-3-Amino-2-methylpropanoate + CO2 + Ammonia (R04666, EC 3.5.1.6). Catalysed by beta-ureidopropionase: UPB1.

[Malonate semialdehyde pathway, propanoyl-CoA => acetyl-CoA (module M00013, partly present)]
Step 1: Propanoyl-CoA <=> Propenoyl-CoA. Electron-transferring flavoprotein + Propanoyl-CoA <=> Reduced electron-transferring flavoprotein + Propenoyl-CoA (R04432, EC 1.3.8.1). Catalysed by butyryl-CoA dehydrogenase: ACADS (132532150). Alternatively: Propanoyl-CoA + Oxygen <=> Propenoyl-CoA + Hydrogen peroxide (R12356, EC 1.3.3.6). Catalysed by acyl-CoA oxidase: ACOX1 (132511098), ACOX3 (132520058).
Step 2: Propenoyl-CoA <=> 3-Hydroxypropionyl-CoA. 3-Hydroxypropionyl-CoA <=> Propenoyl-CoA + H2O (R03045, EC 4.2.1.17). Catalysed by enoyl-CoA hydratase: ECHS1 (132507135); enoyl-CoA hydratase / 3-hydroxyacyl-CoA dehydrogenase / 3,2-trans-enoyl-CoA isomerase: EHHADH (132521055); enoyl-CoA hydratase / long-chain 3-hydroxyacyl-CoA dehydrogenase: HADHA (132531406).
Step 3: 3-Hydroxypropionyl-CoA <=> 3-Hydroxypropanoate. 3-Hydroxypropanoate + CoA <=> 3-Hydroxypropionyl-CoA + H2O (R03158, EC 3.1.2.4). Catalysed by 3-hydroxyisobutyryl-CoA hydrolase: HIBCH (132522222).
Step 4: 3-Hydroxypropanoate <=> 3-Oxopropanoate. Reaction R01608. No gene is listed for this step.
Step 5: 3-Oxopropanoate => Acetyl-CoA. 3-Oxopropanoate + CoA + NAD+ <=> Acetyl-CoA + CO2 + NADH + H+ (R00705, EC 1.2.1.18, 1.2.1.27). Catalysed by malonate-semialdehyde dehydrogenase (acetylating) / methylmalonate-semialdehyde dehydrogenase: ALDH6A1 (132514430). Alternatively: 3-Oxopropanoate + CoA + NADP+ <=> Acetyl-CoA + CO2 + NADPH + H+ (R00706, EC 1.2.1.18). Catalysed by malonate-semialdehyde dehydrogenase (acetylating) / methylmalonate-semialdehyde dehydrogenase: ALDH6A1.

[Further reactions]
beta-Alanine <=> 3-Oxopropanoate. beta-Alanine + 2-Oxoglutarate <=> 3-Oxopropanoate + L-Glutamate (R00908, EC 2.6.1.19). Catalysed by 4-aminobutyrate aminotransferase / (S)-3-amino-2-methylpropionate transaminase: ABAT (132504755).
beta-Alanine <=> beta-Alanyl-L-lysine. ATP + L-Lysine + beta-Alanine <=> ADP + Orthophosphate + beta-Alanyl-L-lysine (R00910, EC 6.3.2.11). Catalysed by carnosine synthase: CARNS1 (132525570).
beta-Alanine => beta-Alanyl-L-arginine. ATP + L-Arginine + beta-Alanine <=> ADP + Orthophosphate + beta-Alanyl-L-arginine (R00912, EC 6.3.2.11). Catalysed by carnosine synthase: CARNS1.
beta-Alanine => Carnosine. ATP + L-Histidine + beta-Alanine <=> ADP + Orthophosphate + Carnosine (R01164, EC 6.3.2.11). Catalysed by carnosine synthase: CARNS1.
Carnosine => beta-Alanine + L-Histidine. Carnosine + H2O <=> beta-Alanine + L-Histidine (R01166, EC 3.4.13.18, 3.4.13.20). Catalysed by beta-Ala-His dipeptidase: CNDP1 (132504519); cytosolic nonspecific dipeptidase: CNDP2 (132532171).
beta-Alanine => beta-Alanyl-N(pi)-methyl-L-histidine. ATP + N(pi)-Methyl-L-histidine + beta-Alanine <=> ADP + Orthophosphate + beta-Alanyl-N(pi)-methyl-L-histidine (R03286, EC 6.3.2.11). Catalysed by carnosine synthase: CARNS1.
beta-Alanyl-N(pi)-methyl-L-histidine => beta-Alanine. beta-Alanyl-N(pi)-methyl-L-histidine + H2O <=> beta-Alanine + N(pi)-Methyl-L-histidine (R03288, EC 3.4.13.20). Catalysed by beta-Ala-His dipeptidase: CNDP1.
L-Aspartate => beta-Alanine. L-Aspartate <=> beta-Alanine + CO2 (R00489, EC 4.1.1.15). Catalysed by glutamate decarboxylase: GAD2 (132504215), 132504398, GAD1 (132521778).
Malonyl-CoA => Acetyl-CoA. Malonyl-CoA <=> Acetyl-CoA + CO2 (R00233, EC 4.1.1.9). Catalysed by malonyl-CoA decarboxylase: MLYCD (132510021).
3-Aminopropanal => beta-Alanine. 3-Aminopropanal + NAD+ + H2O <=> beta-Alanine + NADH + H+ (R00904, EC 1.2.1.3, 1.2.1.5). Catalysed by aldehyde dehydrogenase (NAD+): ALDH2 (132503843), ALDH3A2 (132510715), ALDH1B1 (132522839); aldehyde dehydrogenase (NAD(P)+): ALDH3A1 (132511203), ALDH3B1 (132525559), ALDH3B2 (132526050); aldehyde dehydrogenase family 9 member A1: ALDH9A1 (132511207); aldehyde dehydrogenase family 7 member A1: ALDH7A1 (132517028).
4-Aminobutyraldehyde => 4-Aminobutanoate. 4-Aminobutyraldehyde + NAD+ + H2O <=> 4-Aminobutanoate + NADH + H+ (R02549, EC 1.2.1.3). Catalysed by aldehyde dehydrogenase (NAD+): ALDH2, ALDH3A2, ALDH1B1; aldehyde dehydrogenase family 9 member A1: ALDH9A1; aldehyde dehydrogenase family 7 member A1: ALDH7A1.
1,3-Diaminopropane => 3-Aminopropanal. 1,3-Diaminopropane + Oxygen + H2O <=> 3-Aminopropanal + Ammonia + Hydrogen peroxide (R03139, EC 1.4.3.21). Catalysed by primary-amine oxidase: AOC3 (132512030), AOC2 (132512031).

[Modules complete in this genome]
Pyrimidine degradation, uracil => beta-alanine, thymine => 3-aminoisobutanoate (M00046)
